Protoheme biosynthesis in Escherichia coli APEC O1

Class: Porphyrin-containing compound metabolism. Proteins placed by automatic annotation (unreviewed entries).

Other members. Genes: hemY (APECO1_2676, A0A0H2Z4N4)
